One subsystem of EMBL GEMs Mangrovimonas yunxiaonensis LY01, a genome-scale metabolic model of Mangrovimonas yunxiaonensis LY01: 4 reactions and 4 genes.
The model file names no subsystems; reactions are grouped by the subsystem or pathway that their identifiers have in BiGG, VMH, KEGG or MetaCyc, so a group may be only a fragment of its pathway.

- AMP + Inorganic triphosphate ⇌ ADP + Diphosphate in the cytosol. Adenylate kinase (Inorganic triphosphate) (EC 2.7.4.3), encoded by WP_084176757.1.
- CMP + H+ + H2O → Ammonium + UMP in the cytosol. CMP deaminase (EC 3.5.4.12), encoded by WP_036119275.1.
- ATP + Ammonium + UTP → ADP + CTP + 2 H+ + Phosphate in the cytosol. CTP synthase  NH3 (EC 6.3.4.2), encoded by WP_036122394.1.
- H+ + H2O + 5-Methylcytosine ⇌ Ammonium + Thymine in the cytosol. 5-Methylcytosine aminohydrolase (EC 3.5.4.1), encoded by WP_036119510.1.

Subsystem: Nucleotide Metabolism